Methylglyoxal Metabolism in Clostridium tepidum IEH 97212
Subsystem of EMBL GEMs Clostridium tepidum IEH 97212, a genome-scale metabolic model of Clostridium tepidum IEH 97212. It holds 3 reactions and 2 genes.
The model file names no subsystems; reactions are grouped by the subsystem or pathway that their identifiers have in BiGG, VMH, KEGG or MetaCyc, so a group may be only a fragment of its pathway.

1. Methylglyoxal synthase (MGSA), EC 4.2.3.3
   Dihydroxyacetone phosphate → Methylglyoxal + Phosphate  (cytosol)
   Genes: WP_078023469.1 (can also be spontaneous)

2. Lactoylglutathione lyase (LGTHL), EC 4.4.1.5
   Reduced glutathione + Methylglyoxal → (R)-S-Lactoylglutathione  (cytosol)

3. Hydroxyacylglutathione hydrolase (GLYOX), EC 3.1.2.6
   H2O + (R)-S-Lactoylglutathione → Reduced glutathione + H+ + D-Lactate  (cytosol)
   Genes: WP_078024437.1

Genes: WP_078024437.1, WP_078023469.1